A KEGG organism pathway
Organism: Caenorhabditis elegans (nematode) (Eukaryotes > Animals > other Ecdysozoa > Nematodes)
The steps and any description are KEGG's general ones. This genome's genes are matched to them by orthology.

Interactions and regulation:
  Key: -> activation, -| inhibition, => induced expression, =| repressed expression, --- binding, -+- dissociation, ..> indirect effect, -/- lost interaction, ... state change.
  daf-15 --- let-363
  let-363 --- mlst-8
  the complex of daf-15 + let-363 + mlst-8 -| the complex of unc-51 + atg-13 + epg-9 (phosphorylation)
  the complex of daf-15 + let-363 + mlst-8 -> ppfr-4
  ppfr-4 -> let-92
  let-92 -| the complex of unc-51 + atg-13 + epg-9 (dephosphorylation)
  unc-51 -> atg-13
  atg-13 --- epg-9
  vps-34 -> 1-Phosphatidyl-D-myo-inositol (phosphorylation)
  atg-10 -> lgg-3
  atg-5 --- lgg-3
  atg-16.1/atg-16.2 --- the complex of lgg-3 + atg-5
  the complex of atg-16.1/atg-16.2 + lgg-3 + atg-5 -> lgg-1 (indirect effect)
  the complex of atg-16.1/atg-16.2 + lgg-3 + atg-5 -> atg-3
  atg-3 -> lgg-1
  atg-4.1/atg-4.2 -> lgg-1
  atg-4.1/atg-4.2 -| the complex of lgg-1 + Phosphatidylethanolamine
  atg-7 -> lgg-3; lgg-1

Genes:
  vps-34 (CELE_B0025.1): Phosphatidylinositol 3-kinase catalytic subunit type 3 [K00914; EC 2.7.1.137]
  let-363 (CELE_B0261.2): Target of rapamycin homolog [K07203; EC 2.7.11.1]
  lgg-3 (CELE_B0336.8): Ubiquitin-like protein atg-12 [K08336]
  daf-15 (CELE_C10C5.6): Raptor N-terminal CASPase-like domain-containing protein [K07204]
  mlst-8 (CELE_C10H11.8): Target of rapamycin complex subunit lst8 [K08266]
  lgg-1 (CELE_C32D5.9): Protein lgg-1 [K08341]
  atg-13 (CELE_D2007.5): Autophagy-related protein 13 homolog [K08331]
  atg-10 (CELE_D2085.2): Autophagy_act_C domain-containing protein [K17888]
  atg-16.1 (CELE_F02E8.5): Autophagic-related protein 16.1 [K17890]
  let-92 (CELE_F38H4.9): Serine/threonine-protein phosphatase 2A catalytic subunit [K04382; EC 3.1.3.16]
  atg-18 (CELE_F41E6.13): Autophagy-related protein 18 [K17908]
  atg-16.2 (CELE_K06A1.5): Autophagic-related protein 16.2 [K17890]
  atg-2 (CELE_M03A8.2): Autophagy-related protein 2 [K17906]
  atg-7 (CELE_M7.5): Ubiquitin-like modifier-activating enzyme ATG7 [K08337]
  bec-1 (CELE_T19E7.3): Beclin homolog [K08334]
  atg-9 (CELE_T22H9.2): Autophagy-related protein 9 [K17907]
  atg-3 (CELE_Y55F3AM.4): Ubiquitin-like-conjugating enzyme ATG3 [K08343]
  unc-51 (CELE_Y60A3A.1): Serine/threonine-protein kinase unc-51 [K08269; EC 2.7.11.1]
  epg-9 (CELE_Y69A2AR.7): Autophagy-related protein 101 [K19730]
  atg-5 (CELE_Y71G12B.12): Autophagy-related protein 5 [K08339]
  ppfr-4 (CELE_Y71H2B.3): Serine/threonine-protein phosphatase 4 regulatory subunit ppfr-4 [K17606]
  atg-4.1 (CELE_Y87G2A.3): Cysteine protease atg-4.1 [K08342; EC 3.4.22.-]
  atg-4.2 (CELE_ZK792.8): Cysteine protease atg-4.2 [K08342; EC 3.4.22.-]
  vps-15 (CELE_ZK930.1): non-specific serine/threonine protein kinase [K08333; EC 2.7.11.1]

This pathway is Autophagy - other - Caenorhabditis elegans (nematode).
KEGG pathway cel04136
Class: Cellular Processes > Transport and catabolism

Autophagy is a degradative pathway for the removal of cytoplasmic materials in eukaryotic cells, and is characterized by the formation of a double-membrane structure called the autophagosome, either in a housekeeping capacity or during stress and senescence. The process of autophagy could be divided into several stages: induction, vesicle nucleation, elongation and closure, and fusion and digestion. Most essential autophagic machineries are conserved throughout eukaryotes (see map04140 for animals and map04138 for fungi). This map is for other eukaryotes including plants and protists, where autophagy related genes (ATGs) play similar roles in the life cycle. However, autophagy has been relatively less studied in lower eukaryotes.
